Adenosylcobalamin biosynthesis in Cytobacillus dafuensis

Class: Cofactor biosynthesis. Proteins placed by automatic annotation (unreviewed entries).

Sub-pathway: adenosylcobalamin from cob(II)yrinate a,c-diamide
Step 2 of 7: corrinoid adenosyltransferase (EC 2.5.1.17). Genes: FSZ17_03080 (A0A5B8Z0U9)
  2 cob(II)yrinate a,c diamide + reduced [electron-transfer flavoprotein] + 2 ATP = 2 adenosylcob(III)yrinate a,c-diamide + 2 triphosphate + oxidized [electron-transfer flavoprotein] + 3 H(+) [RHEA:11528]
  2 cob(II)alamin + reduced [electron-transfer flavoprotein] + 2 ATP = 2 adenosylcob(III)alamin + 2 triphosphate + oxidized [electron-transfer flavoprotein] + 3 H(+) [RHEA:28671]
Step 5 of 7: adenosylcobinamide-phosphate guanylyltransferase (EC 2.7.7.62); adenosylcobinamide kinase (EC 2.7.1.156). Genes: FSZ17_03055 (A0A5B8Z067)
  adenosylcob(III)inamide phosphate + GTP + H(+) = adenosylcob(III)inamide-GDP + diphosphate [RHEA:22712]
  adenosylcob(III)inamide + ATP = adenosylcob(III)inamide phosphate + ADP + H(+) [RHEA:15769]
  adenosylcob(III)inamide + GTP = adenosylcob(III)inamide phosphate + GDP + H(+) [RHEA:15765]
Step 7 of 7: adenosylcobinamide-GDP ribazoletransferase (EC 2.7.8.26). Genes: cobS (FSZ17_03065, A0A5B8Z027)
  alpha-ribazole 5'-phosphate + adenosylcob(III)inamide-GDP = adenosylcob(III)alamin 5'-phosphate + GMP + H(+) [RHEA:23560]
  alpha-ribazole + adenosylcob(III)inamide-GDP = adenosylcob(III)alamin + GMP + H(+) [RHEA:16049]

Not placed at a step:
Member: threonine-phosphate decarboxylase (EC 4.1.1.81). Genes: FSZ17_03050 (A0A5B8Z0P3)
  O-phospho-L-threonine + H(+) = (R)-1-aminopropan-2-yl phosphate + CO2 [RHEA:11492]
Other members. Genes: cobD (FSZ17_03045, A0A5B8Z099), cobQ (FSZ17_03060, A0A5B8Z257), FSZ17_03075 (A0A5B8Z4V7)
